Organism: Oryza brachyantha
Source: PlantRegMap (part 2 of 3)
Method: promoter motif matches that lie in conserved elements or pass the FunTFBS conservation filter

Targets with a motif in a conserved element, continued:
OB03G28630, OB03G28640, OB03G28660, OB03G28700, OB03G28770, OB03G28790, OB03G28800, OB03G28820, OB03G28970, OB03G29020, OB03G29070, OB03G29140, OB03G29160, OB03G29170, OB03G29250, OB03G29270, OB03G29460, OB03G29580, OB03G29610, OB03G29660, OB03G30040, OB03G30090, OB03G30160, OB03G30300, OB03G30430,
OB03G30490, OB03G30950, OB03G31010, OB03G31150, OB03G31590, OB03G32080, OB03G32250, OB03G32330, OB03G32340, OB03G32350, OB03G32410, OB03G32430, OB03G32440, OB03G32500, OB03G32530, OB03G32630, OB03G32650, OB03G32660, OB03G32740, OB03G32820, OB03G33150, OB03G33160, OB03G33170, OB03G33260, OB03G33660,
OB03G33730, OB03G33820, OB03G33910, OB03G34170, OB03G34480, OB03G34720, OB03G35000, OB03G35220, OB03G35270, OB03G35310, OB03G35330, OB03G35500, OB03G35530, OB03G35670, OB03G35690, OB03G35700, OB03G35990, OB03G36100, OB03G36120, OB03G36140, OB03G36160, OB03G36340, OB03G36480, OB03G36550, OB03G36640,
OB03G37020, OB03G37100, OB03G37140, OB03G37250, OB03G37300, OB03G37390, OB03G37640, OB03G37650, OB03G37690, OB03G37730, OB03G37790, OB03G37800, OB03G37870, OB03G37990, OB03G38010, OB03G38140, OB03G38240, OB03G38250, OB03G38330, OB03G38380, OB03G38420, OB03G38450, OB03G38460, OB03G38470, OB03G38490,
OB03G38620, OB03G38640, OB03G38660, OB03G38740, OB03G38840, OB03G38960, OB03G39020, OB03G39120, OB03G39140, OB03G39290, OB03G39330, OB03G39340, OB03G39390, OB03G39420, OB03G39510, OB03G39520, OB03G39560, OB03G39610, OB03G39620, OB03G39670, OB03G39710, OB03G39760, OB03G39780, OB03G39840, OB03G39900,
OB03G39980, OB03G39990, OB03G40160, OB03G40180, OB03G40280, OB03G40290, OB03G40320, OB03G40380, OB03G40440, OB03G40520, OB03G40610, OB03G40700, OB03G40780, OB03G40890, OB03G40930, OB03G40960, OB03G41100, OB03G41110, OB03G41190, OB03G41200, OB03G41210, OB03G41250, OB03G41260, OB03G41280, OB03G41300,
OB03G41390, OB03G41520, OB03G41550, OB03G41560, OB03G41590, OB03G41600, OB03G41620, OB03G41630, OB03G41800, OB03G41850, OB03G41860, OB03G42000, OB03G42060, OB03G42110, OB03G42130, OB03G42150, OB03G42160, OB03G42170, OB03G42200, OB03G42270, OB03G42280, OB03G42320, OB03G42330, OB03G42340, OB03G42360,
OB03G42420, OB03G42490, OB03G42500, OB03G42600, OB03G42700, OB03G42730, OB03G42810, OB03G42970, OB03G43060, OB03G43160, OB03G43200, OB03G43270, OB03G43490, OB03G43540, OB03G43580, OB03G43620, OB03G43670, OB03G43680, OB03G43700, OB03G43740, OB03G43760, OB03G43790, OB03G43860, OB03G43890, OB03G43900,
OB03G44070, OB03G44180, OB03G44250, OB03G44330, OB03G44340, OB03G44360, OB03G44400, OB03G44490, OB03G44510, OB03G44550, OB03G44720, OB03G44730, OB03G44770, OB03G44890, OB03G44990, OB03G45130, OB03G45150, OB03G45160, OB03G45190, OB03G45210, OB03G45240, OB03G45280, OB03G45300, OB03G45350, OB03G45480,
OB03G45490, OB03G45500, OB03G45600, OB03G45690, OB03G45700, OB03G45720, OB03G45730, OB03G45870, OB03G45910, OB03G45980, OB03G46010, OB03G46110, OB03G46190, OB03G46270, OB03G46300, OB03G46320, OB03G46360, OB03G46400, OB03G46420, OB03G46430, OB03G46440, OB03G46450, OB03G46510, OB03G46630, OB03G46670,
OB03G46700, OB03G46820, OB03G46850, OB03G46860, OB03G46890, OB03G46960, OB03G46970, OB03G47040, OB03G47070, OB03G47170, OB03G47320, OB03G47330, OB03G47350, OB03G47390, OB03G47500, OB03G47510, OB03G47600, OB03G47630, OB03G47650, OB03G47660, OB03G47700, OB03G47820, OB03G47830, OB03G47840, OB03G47860,
OB03G47920, OB03G47950, OB03G47990, OB03G48050, OB03G48230, OB03G48240, OB03G48390, OB03G48400, OB03G48550, OB03G48570, OB03G48660, OB03G48680, OB03G48710, OB03G48780, OB03G48950, OB03G48960, OB04G10200, OB04G10220, OB04G10280, OB04G10360, OB04G10470, OB04G10560, OB04G10590, OB04G10650, OB04G11200,
OB04G11220, OB04G12080, OB04G12180, OB04G12470, OB04G12500, OB04G12520, OB04G12530, OB04G12610, OB04G12620, OB04G12630, OB04G12820, OB04G12980, OB04G13410, OB04G13590, OB04G13960, OB04G14260, OB04G14270, OB04G14280, OB04G14540, OB04G14730, OB04G14830, OB04G14840, OB04G14870, OB04G14880, OB04G15080,
OB04G15190, OB04G15300, OB04G15540, OB04G15830, OB04G15870, OB04G15880, OB04G16080, OB04G16330, OB04G16540, OB04G16870, OB04G17000, OB04G17150, OB04G17160, OB04G17170, OB04G17180, OB04G17300, OB04G17370, OB04G17420, OB04G17450, OB04G17570, OB04G17610, OB04G17660, OB04G17740, OB04G17910, OB04G17940,
OB04G18090, OB04G18100, OB04G18400, OB04G18480, OB04G18580, OB04G18600, OB04G18650, OB04G18660, OB04G18770, OB04G18860, OB04G18870, OB04G18990, OB04G19080, OB04G19200, OB04G19220, OB04G19230, OB04G19320, OB04G19340, OB04G19370, OB04G19450, OB04G19460, OB04G19630, OB04G19700, OB04G19720, OB04G19790,
OB04G19850, OB04G19880, OB04G19890, OB04G20050, OB04G20060, OB04G20160, OB04G20220, OB04G20260, OB04G20390, OB04G20410, OB04G20430, OB04G20440, OB04G20490, OB04G20540, OB04G20650, OB04G20680, OB04G20750, OB04G20760, OB04G20880, OB04G20940, OB04G20970, OB04G21060, OB04G21110, OB04G21230, OB04G21320,
OB04G21330, OB04G21380, OB04G21390, OB04G21420, OB04G21540, OB04G21570, OB04G21640, OB04G21690, OB04G21820, OB04G21850, OB04G21910, OB04G21950, OB04G21960, OB04G21970, OB04G22050, OB04G22070, OB04G22090, OB04G22190, OB04G22200, OB04G22210, OB04G22230, OB04G22240, OB04G22430, OB04G22440, OB04G22460,
OB04G22620, OB04G22740, OB04G22750, OB04G22770, OB04G22960, OB04G23010, OB04G23110, OB04G23130, OB04G23170, OB04G23190, OB04G23280, OB04G23350, OB04G23390, OB04G23420, OB04G23500, OB04G23520, OB04G23530, OB04G23560, OB04G23570, OB04G23610, OB04G23660, OB04G23670, OB04G23740, OB04G23750, OB04G23770,
OB04G23790, OB04G23850, OB04G23860, OB04G23930, OB04G23980, OB04G24010, OB04G24100, OB04G24200, OB04G24250, OB04G24330, OB04G24380, OB04G24530, OB04G24580, OB04G24640, OB04G24670, OB04G24680, OB04G24830, OB04G24840, OB04G24860, OB04G24900, OB04G24910, OB04G24960, OB04G24970, OB04G25270, OB04G25280,
OB04G25350, OB04G25360, OB04G25370, OB04G25390, OB04G25400, OB04G25450, OB04G25460, OB04G25500, OB04G25560, OB04G25590, OB04G25880, OB04G25910, OB04G25920, OB04G26040, OB04G26060, OB04G26240, OB04G26260, OB04G26270, OB04G26400, OB04G26430, OB04G26440, OB04G26460, OB04G26490, OB04G26500, OB04G26510,
OB04G26560, OB04G26600, OB04G26670, OB04G26830, OB04G26920, OB04G27050, OB04G27090, OB04G27100, OB04G27150, OB04G27200, OB04G27380, OB04G27570, OB04G27600, OB04G27610, OB04G27620, OB04G27700, OB04G27730, OB04G27740, OB04G27760, OB04G27790, OB04G27800, OB04G27810, OB04G27880, OB04G27920, OB04G27980,
OB04G27990, OB04G28030, OB04G28040, OB04G28050, OB04G28090, OB04G28170, OB04G28180, OB04G28210, OB04G28230, OB04G28260, OB04G28440, OB04G28460, OB04G28510, OB04G28530, OB04G28540, OB04G28680, OB04G28750, OB04G28770, OB04G28790, OB04G28840, OB04G28880, OB04G28900, OB04G28970, OB04G29000, OB04G29010,
OB04G29050, OB04G29060, OB04G29070, OB04G29080, OB04G29120, OB04G29130, OB04G29140, OB04G29190, OB04G29340, OB04G29380, OB04G29390, OB04G29460, OB04G29510, OB04G29520, OB04G29590, OB04G29600, OB04G29620, OB04G29720, OB04G29750, OB04G29930, OB04G29970, OB04G29990, OB04G30010, OB04G30270, OB04G30300,
OB04G30330, OB04G30380, OB04G30690, OB04G30870, OB04G30920, OB04G30930, OB04G30950, OB04G30960, OB04G31060, OB04G31070, OB04G31120, OB04G31140, OB04G31160, OB04G31380, OB04G31570, OB04G31590, OB04G31680, OB04G31690, OB04G31740, OB04G31750, OB04G31800, OB04G31810, OB04G31830, OB04G31840, OB04G31880,
OB04G31920, OB04G32030, OB04G32070, OB04G32230, OB04G32350, OB04G32430, OB04G32540, OB04G32800, OB04G32840, OB04G32850, OB04G32870, OB04G32960, OB04G33080, OB04G33170, OB04G33250, OB04G33270, OB04G33390, OB04G33420, OB04G33450, OB04G33460, OB04G33570, OB04G33700, OB04G33760, OB04G33800, OB04G33860,
OB04G33990, OB04G34100, OB04G34130, OB04G34220, OB04G34270, OB04G34470, OB04G34480, OB04G34490, OB04G34500, OB04G34690, OB04G34720, OB04G34730, OB04G34750, OB04G34770, OB04G35000, OB04G35040, OB04G35060, OB04G35080, OB04G35120, OB04G35160, OB04G35220, OB04G35240, OB04G35400, OB04G35470, OB04G35590,
OB04G35630, OB04G35810, OB04G35850, OB04G35860, OB04G35910, OB04G35980, OB04G36100, OB04G36140, OB04G36210, OB04G36220, OB04G36360, OB04G36430, OB04G36510, OB04G36530, OB04G36660, OB04G36720, OB04G36820, OB04G36920, OB04G36970, OB04G36980, OB04G37070, OB04G37120, OB04G37150, OB04G37170, OB04G37180,
OB04G37390, OB04G37460, OB04G37490, OB04G37580, OB04G37800, OB04G37810, OB04G37990, OB05G10160, OB05G10320, OB05G10440, OB05G10550, OB05G10770, OB05G10870, OB05G10960, OB05G10990, OB05G11050, OB05G11070, OB05G11100, OB05G11140, OB05G11320, OB05G11410, OB05G11420, OB05G11460, OB05G11700, OB05G11760,
OB05G11770, OB05G11790, OB05G11810, OB05G11880, OB05G11930, OB05G12020, OB05G12060, OB05G12090, OB05G12180, OB05G12230, OB05G12280, OB05G12360, OB05G12470, OB05G12570, OB05G12580, OB05G12610, OB05G12670, OB05G12710, OB05G12890, OB05G12900, OB05G13070, OB05G13120, OB05G13140, OB05G13300, OB05G13310,
OB05G13330, OB05G13540, OB05G13560, OB05G13590, OB05G13600, OB05G13680, OB05G13730, OB05G13860, OB05G13880, OB05G13980, OB05G14020, OB05G14050, OB05G14060, OB05G14280, OB05G14290, OB05G14350, OB05G14410, OB05G14450, OB05G14770, OB05G14880, OB05G15310, OB05G15350, OB05G15390, OB05G15480, OB05G15610,
OB05G15650, OB05G15730, OB05G15790, OB05G15820, OB05G16310, OB05G16330, OB05G16350, OB05G16510, OB05G16520, OB05G16530, OB05G16630, OB05G17000, OB05G17150, OB05G17360, OB05G17570, OB05G17960, OB05G18240, OB05G18300, OB05G18560, OB05G18690, OB05G18860, OB05G19030, OB05G19180, OB05G19260, OB05G19400,
OB05G19520, OB05G19560, OB05G19600, OB05G19630, OB05G19650, OB05G19800, OB05G20010, OB05G20110, OB05G20180, OB05G20270, OB05G20320, OB05G20540, OB05G20580, OB05G20610, OB05G20630, OB05G20670, OB05G20690, OB05G20700, OB05G20720, OB05G20740, OB05G20950, OB05G21010, OB05G21050, OB05G21130, OB05G21190,
OB05G21270, OB05G21300, OB05G21410, OB05G21580, OB05G21590, OB05G21600, OB05G21910, OB05G21930, OB05G22040, OB05G22070, OB05G22080, OB05G22140, OB05G22160, OB05G22190, OB05G22400, OB05G22840, OB05G22890, OB05G23020, OB05G23100, OB05G23110, OB05G23280, OB05G23310, OB05G23450, OB05G23470, OB05G23500,
OB05G23690, OB05G23730, OB05G23770, OB05G23860, OB05G23870, OB05G23970, OB05G24240, OB05G24280, OB05G24320, OB05G24330, OB05G24390, OB05G24410, OB05G24450, OB05G24460, OB05G24560, OB05G24660, OB05G24670, OB05G24820, OB05G25140, OB05G25210, OB05G25250, OB05G25480, OB05G25490, OB05G25580, OB05G25690,
OB05G25830, OB05G25900, OB05G26070, OB05G26150, OB05G26240, OB05G26310, OB05G26380, OB05G26390, OB05G26420, OB05G26430, OB05G26520, OB05G26530, OB05G26630, OB05G26740, OB05G26770, OB05G26780, OB05G26790, OB05G26840, OB05G26900, OB05G26920, OB05G26950, OB05G27000, OB05G27010, OB05G27250, OB05G27260,
OB05G27330, OB05G27400, OB05G27410, OB05G27570, OB05G27640, OB05G27650, OB05G27660, OB05G27750, OB05G27780, OB05G27820, OB05G27830, OB05G27890, OB05G27920, OB05G28010, OB05G28030, OB05G28090, OB05G28170, OB05G28470, OB05G28640, OB05G28650, OB05G28690, OB05G28700, OB05G28750, OB05G28760, OB05G28790,
OB05G28890, OB05G28970, OB05G29020, OB05G29070, OB05G29120, OB05G29130, OB05G29260, OB05G29270, OB05G29370, OB05G29450, OB05G29490, OB05G29520, OB05G29560, OB05G29820, OB05G29850, OB05G29910, OB05G29980, OB05G29990, OB05G30080, OB05G30240, OB05G30280, OB05G30340, OB05G30400, OB05G30430, OB05G30490,
OB05G30500, OB05G30530, OB05G30590, OB05G30630, OB05G30690, OB05G30700, OB05G30710, OB05G30740, OB05G30810, OB05G30860, OB05G30980, OB05G31100, OB05G31110, OB05G31170, OB05G31400, OB05G31430, OB05G31560, OB05G31640, OB05G31710, OB05G31720, OB05G31750, OB05G31760, OB05G31770, OB05G31830, OB05G31850,
OB05G31860, OB05G31870, OB05G32000, OB05G32110, OB05G32120, OB05G32280, OB05G32300, OB05G32480, OB05G32600, OB05G32620, OB05G32690, OB05G32880, OB05G32890, OB05G32930, OB05G33020, OB05G33090, OB05G33130, OB05G33190, OB05G33200, OB05G33240, OB05G33280, OB05G33290, OB05G33350, OB05G33430, OB05G33520,
OB05G33550, OB05G33670, OB05G33990, OB05G34010, OB05G34050, OB05G34070, OB05G34150, OB05G34160, OB05G34360, OB05G34390, OB05G34500, OB05G34740, OB05G34930, OB05G35010, OB05G35020, OB05G35310, OB05G35340, OB05G35350, OB05G35610, OB05G35630, OB05G35790, OB06G10080, OB06G10120, OB06G10130, OB06G10210,
OB06G10450, OB06G10510, OB06G10760, OB06G10920, OB06G11110, OB06G11200, OB06G11230, OB06G11560, OB06G11580, OB06G11640, OB06G11670, OB06G11830, OB06G11890, OB06G11900, OB06G11980, OB06G12030, OB06G12190, OB06G12200, OB06G12240, OB06G12250, OB06G12350, OB06G12420, OB06G12430, OB06G12630, OB06G12680,
OB06G12690, OB06G12760, OB06G12950, OB06G13020, OB06G13070, OB06G13150, OB06G13170, OB06G13410, OB06G13470, OB06G13640, OB06G13730, OB06G13800, OB06G13840, OB06G13880, OB06G13890, OB06G13920, OB06G14060, OB06G14080, OB06G14110, OB06G14130, OB06G14180, OB06G14250, OB06G14380, OB06G14390, OB06G14420,
OB06G14470, OB06G14570, OB06G14710, OB06G14720, OB06G14770, OB06G14780, OB06G14790, OB06G14840, OB06G14920, OB06G15070, OB06G15150, OB06G15250, OB06G15270, OB06G15420, OB06G15660, OB06G15720, OB06G15750, OB06G15830, OB06G15870, OB06G16070, OB06G16090, OB06G16160, OB06G16190, OB06G16250, OB06G16260,
OB06G16410, OB06G16420, OB06G16440, OB06G16660, OB06G16750, OB06G16820, OB06G16920, OB06G17010, OB06G17170, OB06G17290, OB06G17350, OB06G17370, OB06G17460, OB06G17510, OB06G17520, OB06G17600, OB06G17710, OB06G17760, OB06G17790, OB06G17870, OB06G17900, OB06G17930, OB06G18020, OB06G18120, OB06G18190,
OB06G18230, OB06G18270, OB06G18360, OB06G18570, OB06G18600, OB06G18990, OB06G19040, OB06G19050, OB06G19090, OB06G19130, OB06G19140, OB06G19190, OB06G19230, OB06G19240, OB06G19660, OB06G19690, OB06G19700, OB06G19860, OB06G19920, OB06G19930, OB06G19960, OB06G20010, OB06G20100, OB06G20120, OB06G20470,
OB06G20480, OB06G20570, OB06G20630, OB06G20860, OB06G20930, OB06G20940, OB06G21310, OB06G21320, OB06G21390, OB06G21400, OB06G21450, OB06G21630, OB06G21800, OB06G21870, OB06G22130, OB06G22370, OB06G22430, OB06G22440, OB06G22470, OB06G22750, OB06G22960, OB06G23070, OB06G23380, OB06G23420, OB06G23580,
OB06G23670, OB06G23680, OB06G23840, OB06G23940, OB06G24110, OB06G24160, OB06G24310, OB06G24400, OB06G24420, OB06G24670, OB06G24720, OB06G24840, OB06G24890, OB06G24930, OB06G24970, OB06G25030, OB06G25200, OB06G25280, OB06G25320, OB06G25330, OB06G25420, OB06G25630, OB06G25740, OB06G25840, OB06G25880,
OB06G25930, OB06G25950, OB06G25960, OB06G25980, OB06G25990, OB06G26360, OB06G26380, OB06G26400, OB06G26410, OB06G26460, OB06G26480, OB06G26520, OB06G26650, OB06G26710, OB06G26740, OB06G26930, OB06G27390, OB06G27520, OB06G27730, OB06G27770, OB06G27800, OB06G27820, OB06G27830, OB06G27910, OB06G27920,
OB06G27970, OB06G27990, OB06G28000, OB06G28130, OB06G28340, OB06G28360, OB06G28390, OB06G28400, OB06G28530, OB06G28560, OB06G28660, OB06G28780, OB06G28850, OB06G29030, OB06G29040, OB06G29280, OB06G29320, OB06G29350, OB06G29460, OB06G29580, OB06G29760, OB06G29800, OB06G30110, OB06G30140, OB06G30170,
OB06G30190, OB06G30220, OB06G30270, OB06G30280, OB06G30340, OB06G30350, OB06G30370, OB06G30410, OB06G30590, OB06G30710, OB06G30720, OB06G30760, OB06G30770, OB06G30800, OB06G30870, OB06G30970, OB06G31000, OB06G31020, OB06G31120, OB06G31160, OB06G31230, OB06G31240, OB06G31250, OB06G31270, OB06G31510,
OB06G31520, OB06G31680, OB06G31720, OB06G31780, OB06G31890, OB06G32150, OB06G32180, OB06G32250, OB06G32270, OB06G32540, OB06G32560, OB06G32680, OB06G32760, OB06G32810, OB06G32860, OB06G32900, OB06G32910, OB06G32920, OB06G32940, OB06G32950, OB06G32990, OB06G33020, OB06G33050, OB06G33110, OB06G33120,
OB06G33220, OB06G33230, OB06G33250, OB06G33370, OB06G33390, OB06G33400, OB06G33410, OB06G33560, OB06G33620, OB06G33680, OB06G33690, OB06G33760, OB06G33950, OB06G33970, OB06G34050, OB06G34100, OB06G34170, OB06G34310, OB06G34340, OB06G34380, OB06G34390, OB06G34470, OB06G34480, OB06G34690, OB06G34760,
OB06G34770, OB06G34780, OB06G34790, OB06G34830, OB06G34880, OB06G34950, OB06G34990, OB06G35040, OB06G35250, OB06G35270, OB06G35310, OB06G35380, OB06G35470, OB06G35550, OB06G35600, OB06G35690, OB06G35810, OB06G35980, OB06G36010, OB06G36020, OB07G10210, OB07G10230, OB07G10320, OB07G10350, OB07G10420,
OB07G10500, OB07G10570, OB07G10660, OB07G10670, OB07G10710, OB07G10720, OB07G10830, OB07G10840, OB07G10890, OB07G10900, OB07G11020, OB07G11050, OB07G11270, OB07G11320, OB07G11330, OB07G11410, OB07G11780, OB07G12130, OB07G12220, OB07G12340, OB07G12410, OB07G12420, OB07G12550, OB07G12630, OB07G12640,
OB07G12890, OB07G12900, OB07G12960, OB07G13020, OB07G13030, OB07G13060, OB07G13160, OB07G13250, OB07G13570, OB07G13780, OB07G13830, OB07G13840, OB07G13870, OB07G13940, OB07G14050, OB07G14120, OB07G14180, OB07G14210, OB07G14230, OB07G14280, OB07G14340, OB07G14400, OB07G14410, OB07G15260, OB07G15390,
OB07G15530, OB07G15650, OB07G15800, OB07G15830, OB07G15840, OB07G15910, OB07G15960, OB07G16100, OB07G16220, OB07G16670, OB07G16790, OB07G16850, OB07G16990, OB07G17160, OB07G17310, OB07G17440, OB07G17550, OB07G17750, OB07G17840, OB07G17870, OB07G18020, OB07G18040, OB07G18070, OB07G18110, OB07G18180,
OB07G18250, OB07G18310, OB07G18360, OB07G18370, OB07G18450, OB07G18510, OB07G18620, OB07G18710, OB07G18720, OB07G18740, OB07G18770, OB07G18780, OB07G18880, OB07G18940, OB07G19030, OB07G19040, OB07G19090, OB07G19260, OB07G19330, OB07G19440, OB07G19720, OB07G19750, OB07G19880, OB07G19990, OB07G20180,
OB07G20670, OB07G20810, OB07G20820, OB07G21010, OB07G21070, OB07G21080, OB07G21170, OB07G21430, OB07G21600, OB07G21610, OB07G21740, OB07G21750, OB07G21880, OB07G21890, OB07G21940, OB07G22040, OB07G22090, OB07G22100, OB07G22130, OB07G22430, OB07G22520, OB07G22570, OB07G22630, OB07G22820, OB07G22830,
OB07G22960, OB07G23240, OB07G23260, OB07G23500, OB07G23790, OB07G23970, OB07G24060, OB07G24080, OB07G24100, OB07G24120, OB07G24190, OB07G24210, OB07G24270, OB07G24340, OB07G24410, OB07G24450, OB07G24480, OB07G24540, OB07G24740, OB07G24770, OB07G24780, OB07G24840, OB07G24860, OB07G24910, OB07G24980,
OB07G25060, OB07G25070, OB07G25100, OB07G25210, OB07G25230, OB07G25240, OB07G25250, OB07G25290, OB07G25330, OB07G25350, OB07G25600, OB07G25660, OB07G25720, OB07G25750, OB07G25760, OB07G25900, OB07G25960, OB07G25970, OB07G25980, OB07G26030, OB07G26050, OB07G26070, OB07G26090, OB07G26290, OB07G26380,
OB07G26520, OB07G26630, OB07G26670, OB07G26770, OB07G26910, OB07G27040, OB07G27320, OB07G27360, OB07G27410, OB07G27420, OB07G27490, OB07G27500, OB07G27720, OB07G27870, OB07G27920, OB07G28130, OB07G28180, OB07G28250, OB07G28440, OB07G28470, OB07G28500, OB07G28620, OB07G28680, OB07G28810, OB07G29060,
OB07G29070, OB07G29090, OB07G29160, OB07G29240, OB07G29250, OB07G29350, OB07G29430, OB07G29460, OB07G29480, OB07G29500, OB07G29510, OB07G29560, OB07G29800, OB07G29840, OB07G29850, OB07G29860, OB07G30010, OB07G30050, OB07G30110, OB07G30150, OB07G30260, OB07G30300, OB07G30400, OB07G30410, OB07G30420,
OB07G30480, OB07G30510, OB07G30520, OB07G30540, OB07G30610, OB07G30630, OB07G30670, OB07G30680, OB07G31100, OB07G31140, OB07G31150, OB07G31170, OB07G31180, OB07G31210, OB07G31370, OB07G31420, OB07G31430, OB07G31450, OB07G31490, OB07G31700, OB07G31740, OB07G31820, OB07G31860, OB07G31880, OB07G31950,
OB07G32000, OB07G32020, OB07G32180, OB07G32250, OB07G32270, OB07G32360, OB07G32560, OB07G32640, OB07G32660, OB07G32770, OB07G32780, OB07G32820, OB07G32830, OB08G10010, OB08G10220, OB08G10260, OB08G10720, OB08G10770, OB08G10780, OB08G10810, OB08G11050, OB08G11060, OB08G11070, OB08G11090, OB08G11110,
OB08G11150, OB08G11200, OB08G11240, OB08G11340, OB08G11350, OB08G11380, OB08G11440, OB08G11450, OB08G11930, OB08G11940, OB08G12000, OB08G12040, OB08G12050, OB08G12160, OB08G12190, OB08G12390, OB08G12490, OB08G12620, OB08G12710, OB08G12740, OB08G12910, OB08G13020, OB08G13100, OB08G13140, OB08G13170,
OB08G13180, OB08G13260, OB08G13340, OB08G13370, OB08G13440, OB08G13850, OB08G13860, OB08G13880, OB08G13890, OB08G14010, OB08G14140, OB08G14230, OB08G14310, OB08G14360, OB08G14370, OB08G14490, OB08G14670, OB08G14820, OB08G14830, OB08G14840, OB08G14870, OB08G14920, OB08G14950, OB08G14960, OB08G14970,
OB08G15000, OB08G15060, OB08G15350, OB08G15440, OB08G15460, OB08G15700, OB08G15940, OB08G16000, OB08G16110, OB08G16150, OB08G16190, OB08G16200, OB08G16240, OB08G16270, OB08G16300, OB08G16470, OB08G16650, OB08G16890, OB08G17100, OB08G17160, OB08G17300, OB08G17390, OB08G17410, OB08G17550, OB08G17760,
OB08G17830, OB08G17950, OB08G17980, OB08G18070, OB08G18180, OB08G18280, OB08G18490, OB08G18560, OB08G18820, OB08G18830, OB08G19300, OB08G19340, OB08G19350, OB08G19400, OB08G19430, OB08G19500, OB08G19530, OB08G19600, OB08G19800, OB08G19940, OB08G20040, OB08G20080, OB08G20150, OB08G20160, OB08G20330,
OB08G20820, OB08G21030, OB08G21230, OB08G21260, OB08G21380, OB08G21430, OB08G21570, OB08G21620, OB08G21630, OB08G21740, OB08G21760, OB08G21830, OB08G21870, OB08G21880, OB08G21990, OB08G22040, OB08G22200, OB08G22330, OB08G22420, OB08G22570, OB08G22780, OB08G22790, OB08G22810, OB08G22860, OB08G22940,
OB08G22980, OB08G23050, OB08G23080, OB08G23090, OB08G23200, OB08G23280, OB08G23390, OB08G23430, OB08G23550, OB08G23560, OB08G23610, OB08G23630, OB08G23710, OB08G23790, OB08G23920, OB08G23980, OB08G23990, OB08G24020, OB08G24150, OB08G24170, OB08G24190, OB08G24220, OB08G24260, OB08G24270, OB08G24310,
OB08G24420, OB08G24560, OB08G24670, OB08G24790, OB08G24810, OB08G24960, OB08G25030, OB08G25100, OB08G25130, OB08G25180, OB08G25190, OB08G25230, OB08G25270, OB08G25340, OB08G25430, OB08G25590, OB08G25610, OB08G25640, OB08G25670, OB08G25700, OB08G25840, OB08G25880, OB08G26000, OB08G26140, OB08G26150,
OB08G26220, OB08G26230, OB08G26400, OB08G26410, OB08G26430, OB08G26520, OB08G26570, OB08G26610, OB08G26800, OB08G26940, OB08G26980, OB08G27020, OB08G27030, OB08G27060, OB08G27070, OB08G27130, OB08G27300, OB08G27310, OB08G27520, OB08G27540, OB08G27560, OB08G27570, OB08G27600, OB08G27610, OB08G27620,
OB08G27680, OB08G27690, OB08G27910, OB08G27930, OB08G27940, OB08G27960, OB08G27980, OB08G28050, OB08G28140, OB08G28210, OB08G28220, OB08G28230, OB08G28310, OB08G28370, OB08G28390, OB08G28410, OB08G28480, OB08G28740, OB08G29030, OB08G29150, OB08G29190, OB08G29230, OB08G29300, OB08G29310, OB08G29340,
OB08G29350, OB08G29520, OB08G29590, OB08G29710, OB08G29990, OB08G30100, OB08G30150, OB08G30200, OB08G30320, OB08G30340, OB08G30410, OB08G30500, OB08G30510, OB08G30530, OB08G30550, OB08G30700, OB08G30710, OB08G30720, OB08G30730, OB08G30760, OB08G30850, OB08G30860, OB08G30870, OB08G30880, OB08G30970,
OB09G10040, OB09G10050, OB09G10090, OB09G10110, OB09G10150, OB09G10220, OB09G10290, OB09G10360, OB09G10680, OB09G10690, OB09G10780, OB09G10930, OB09G11030, OB09G11040, OB09G11440, OB09G11600, OB09G11650, OB09G11790, OB09G12180, OB09G12250, OB09G12260, OB09G12320, OB09G12690, OB09G12700, OB09G12770,
OB09G12790, OB09G12820, OB09G12840, OB09G12890, OB09G12900, OB09G13190, OB09G13290, OB09G13450, OB09G13770, OB09G14090, OB09G14280, OB09G14340, OB09G14350, OB09G14680, OB09G14930, OB09G14980, OB09G15010, OB09G15170, OB09G15220, OB09G15230, OB09G15260, OB09G15290, OB09G15310, OB09G15320, OB09G15360,
OB09G15380, OB09G15450, OB09G15520, OB09G15640, OB09G15650, OB09G15700, OB09G15740, OB09G15760, OB09G15780, OB09G15820, OB09G15830, OB09G15850, OB09G16010, OB09G16260, OB09G16400, OB09G16420, OB09G16440, OB09G16560, OB09G16590, OB09G16690, OB09G16720, OB09G16730, OB09G16810, OB09G16870, OB09G16940,
OB09G16950, OB09G17000, OB09G17080, OB09G17120, OB09G17400, OB09G17460, OB09G17580, OB09G17600, OB09G17610, OB09G17750, OB09G17840, OB09G17880, OB09G17890, OB09G18030, OB09G18040, OB09G18050, OB09G18150, OB09G18160, OB09G18170, OB09G18180, OB09G18190, OB09G18240, OB09G18300, OB09G18330, OB09G18340,
OB09G18460, OB09G18480, OB09G18500, OB09G18750, OB09G18840, OB09G18870, OB09G18920, OB09G18950, OB09G18990, OB09G19000, OB09G19010, OB09G19030, OB09G19070, OB09G19140, OB09G19270, OB09G19520, OB09G19610, OB09G19660, OB09G19720, OB09G19780, OB09G19800, OB09G19880, OB09G19900, OB09G19970, OB09G19980,
OB09G20000, OB09G20010, OB09G20020, OB09G20060, OB09G20190, OB09G20390, OB09G20670, OB09G20690, OB09G20800, OB09G20850, OB09G21110, OB09G21220, OB09G21470, OB09G21500, OB09G21530, OB09G21600, OB09G21650, OB09G21680, OB09G21790, OB09G21820, OB09G21830, OB09G21960, OB09G21990, OB09G22060, OB09G22080,
OB09G22120, OB09G22150, OB09G22260, OB09G22320, OB09G22670, OB09G22720, OB09G22900, OB09G22920, OB09G22950, OB09G22980, OB09G23010, OB09G23040, OB09G23080, OB09G23100, OB09G23160, OB09G23170, OB09G23180, OB09G23330, OB09G23340, OB09G23420, OB09G23440, OB09G23510, OB09G23540, OB09G23550, OB09G23660,
OB09G23710, OB09G23810, OB09G23890, OB09G23910, OB09G23960, OB09G24040, OB09G24070, OB09G24110, OB09G24130, OB09G24160, OB09G24210, OB09G24240, OB09G24280, OB09G24330, OB09G24350, OB09G24380, OB09G24450, OB09G24510, OB09G24560, OB09G24590, OB09G24600, OB09G24620, OB09G24660, OB09G24680, OB09G24690,
OB09G24710, OB09G24740, OB09G24770, OB09G24880, OB09G24910, OB09G25220, OB09G25520, OB09G25640, OB09G25650, OB09G25700, OB09G25750, OB09G25830, OB09G25840, OB09G25850, OB09G25900, OB09G25960, OB09G26010, OB09G26110, OB09G26220, OB09G26310, OB09G26710, OB09G26820, OB09G26870, OB09G26890, OB09G26920,
OB09G26930, OB09G27000, OB09G27190, OB10G10030, OB10G10150, OB10G10270, OB10G10560, OB10G10670, OB10G11340, OB10G11610, OB10G11700, OB10G11770, OB10G11970, OB10G12180, OB10G12370, OB10G12530, OB10G12640, OB10G12750, OB10G13090, OB10G13150, OB10G13170, OB10G13430, OB10G13460, OB10G13510, OB10G13580,
OB10G14010, OB10G14110, OB10G14540, OB10G14570, OB10G14580, OB10G15360, OB10G15390, OB10G15410, OB10G15530, OB10G15540, OB10G15750, OB10G16000, OB10G16260, OB10G16300, OB10G16310, OB10G16450, OB10G16850, OB10G16880, OB10G16950, OB10G17000, OB10G17010, OB10G17110, OB10G17170, OB10G17230, OB10G17380,
OB10G17440, OB10G17570, OB10G17580, OB10G17730, OB10G17790, OB10G17950, OB10G18110, OB10G18380, OB10G18450, OB10G18490, OB10G18600, OB10G18820, OB10G18870, OB10G18930, OB10G18940, OB10G19420, OB10G19430, OB10G19450, OB10G19510, OB10G19530, OB10G19540, OB10G19550, OB10G19560, OB10G19750, OB10G19820,
OB10G19840, OB10G19850, OB10G19910, OB10G19940, OB10G20090, OB10G20110, OB10G20170, OB10G20340, OB10G20580, OB10G20590, OB10G20610, OB10G20620, OB10G20740, OB10G20800, OB10G20960, OB10G21420, OB10G21430, OB10G21450, OB10G22060, OB10G22110, OB10G22120, OB10G22260, OB10G22390, OB10G22580, OB10G22620,
OB10G22740, OB10G22750, OB10G22810, OB10G22820, OB10G22880, OB10G22920, OB10G22990, OB10G23020, OB10G23150, OB10G23220, OB10G23330, OB10G23390, OB10G23450, OB10G23470, OB10G23820, OB10G23850, OB10G23930, OB10G23980, OB10G23990, OB10G24010, OB10G24020, OB10G24030, OB10G24060, OB10G24070, OB10G24230,
OB10G24310, OB10G24330, OB10G24470, OB10G24520, OB10G24690, OB10G24720, OB10G24770, OB10G24810, OB10G24900, OB10G24950, OB10G25010, OB10G25200, OB10G25260, OB10G25320, OB10G25560, OB10G25580, OB10G25640, OB10G25680, OB10G25710, OB10G25760, OB10G25790, OB10G25800, OB10G25810, OB10G25830, OB10G25870,
OB10G25900, OB10G25940, OB10G25970, OB10G26010, OB10G26040, OB10G26130, OB10G26150, OB10G26220, OB10G26230, OB10G26500, OB10G26520, OB10G26580, OB10G26650, OB10G26710, OB10G26860, OB10G26880, OB10G26960, OB10G27020, OB10G27080, OB11G0022E15_20, OB11G0041L07_1, OB11G10100, OB11G10200, OB11G10220, OB11G10250,
OB11G10370, OB11G10390, OB11G10510, OB11G10520, OB11G10630, OB11G10640, OB11G10690, OB11G10800, OB11G10850, OB11G10860, OB11G10890, OB11G10910, OB11G10980, OB11G11000, OB11G11200, OB11G11240, OB11G11420, OB11G11590, OB11G11690, OB11G11790, OB11G11880, OB11G11960, OB11G12040, OB11G12130, OB11G12220,
OB11G12240, OB11G12380, OB11G12620, OB11G12630, OB11G12670, OB11G12740, OB11G12770, OB11G12790, OB11G12860, OB11G12990, OB11G13070, OB11G13080, OB11G13120, OB11G13160, OB11G13170, OB11G13180, OB11G13200, OB11G13220, OB11G13520, OB11G13660, OB11G13800, OB11G13810, OB11G13850, OB11G13940, OB11G14530,
OB11G14610, OB11G14670, OB11G14990, OB11G15030, OB11G15500, OB11G15950, OB11G16360, OB11G16530, OB11G16600, OB11G17050, OB11G17200, OB11G17370, OB11G17500, OB11G17800, OB11G17970, OB11G18150, OB11G18160, OB11G18200, OB11G18390, OB11G18420, OB11G18500, OB11G18670, OB11G18730, OB11G18740, OB11G18980,
OB11G19230, OB11G19520, OB11G19770, OB11G19800, OB11G19990, OB11G20010, OB11G20060, OB11G20480, OB11G20900, OB11G20920, OB11G21130, OB11G21250, OB11G21270, OB11G21400, OB11G21880, OB11G21910, OB11G22040, OB11G22070, OB11G22120, OB11G22140, OB11G22150, OB11G22280, OB11G22320, OB11G22430, OB11G22510,
OB11G22590, OB11G22600, OB11G22610, OB11G22870, OB11G22930, OB11G23010, OB11G23050, OB11G23060, OB11G23140, OB11G23290, OB11G23380, OB11G23480, OB11G23620, OB11G23670, OB11G23820, OB11G24130, OB11G24500, OB11G24800, OB11G24870, OB11G25090, OB11G25100, OB11G25140, OB11G25150, OB11G25180, OB11G25210,
OB11G25610, OB11G25820, OB11G25850, OB11G25890, OB11G25920, OB11G26330, OB11G26430, OB11G26470, OB11G26500, OB11G26530, OB11G26570, OB11G26580, OB11G26600, OB11G26880, OB11G27060, OB11G27870, OB11G28130, OB11G28210, OB12G10040, OB12G10170, OB12G10250, OB12G10310, OB12G10470, OB12G10480, OB12G10500,
OB12G10550, OB12G10730, OB12G10900, OB12G10950, OB12G11110, OB12G11160, OB12G11210, OB12G11230, OB12G11410, OB12G11420, OB12G11540, OB12G11560, OB12G11620, OB12G11670, OB12G12030, OB12G12110, OB12G12190, OB12G12310, OB12G12610, OB12G12690, OB12G12720, OB12G12880, OB12G13020, OB12G13060, OB12G13150,
OB12G13260, OB12G13300, OB12G13340, OB12G13350, OB12G13370, OB12G13400, OB12G13510, OB12G13530, OB12G13640, OB12G13650, OB12G13680, OB12G13720, OB12G13750, OB12G13810, OB12G14050, OB12G14100, OB12G14110, OB12G14140, OB12G14180, OB12G14230, OB12G14240, OB12G14290, OB12G14310, OB12G14370, OB12G14470,
OB12G14570, OB12G14640, OB12G14710, OB12G14720, OB12G14730, OB12G14820, OB12G14830, OB12G14930, OB12G14940, OB12G14980, OB12G15000, OB12G15010, OB12G15080, OB12G15110, OB12G15130, OB12G15370, OB12G15560, OB12G15930, OB12G16190, OB12G16270, OB12G16340, OB12G16390, OB12G16400, OB12G16580, OB12G16610,
OB12G16790, OB12G16940, OB12G16970, OB12G16980, OB12G17060, OB12G17090, OB12G17200, OB12G17350, OB12G17580, OB12G17650, OB12G17730, OB12G17750, OB12G17760, OB12G18060, OB12G18180, OB12G18310, OB12G18600, OB12G18930, OB12G18980, OB12G19000, OB12G19150, OB12G19250, OB12G19280, OB12G19440, OB12G19510,
OB12G19960, OB12G19970, OB12G20220, OB12G20380, OB12G20420, OB12G20560, OB12G20580, OB12G20670, OB12G20750, OB12G20880, OB12G20910, OB12G20940, OB12G21010, OB12G21020, OB12G21090, OB12G21110, OB12G21300, OB12G21310, OB12G21360, OB12G21390, OB12G21540, OB12G21570, OB12G21590, OB12G21690, OB12G21710,
OB12G21720, OB12G21850, OB12G21910, OB12G21950, OB12G21990, OB12G22160, OB12G22300, OB12G22380, OB12G22390, OB12G22510, OB12G22560, OB12G22620, OB12G22690, OB12G22770, OB12G22830, OB12G22850, OB12G22900, OB12G22940, OB12G23170, OB12G23280, OB12G23330, OB12G23590, OB12G23620, OB12G23680, OB12G23700,
OB12G23860, OB12G23870, OB12G23950, OB12G24120, OB12G24190, OB12G24250, OB12G24290, OB12G24680, OB12G24860, OB12G24960, OB12G25080, OB12G25130, OB12G25190, OB12G25270, OB12G25280, OB12G25310, OB12G25320, OB12G25330, OB12G25530, OB12G25560, OB12G25690, OB12G25740, OB12G25870, OB12G25910, OB12G26150

Regulon: OB04G18290 targets
